Carbohydrate-active enzymes of one genome, by CAZy family (locus or protein name [GenBank protein]).
Glycoside Hydrolases (GH) in 56 proteins; GlycosylTransferases (GT) in 59 proteins; Carbohydrate Esterases (CE) in 10 proteins; Carbohydrate-Binding Modules (CBM) in 6 proteins

GH1 (1): MTX24_12765 [WGR73629.1]
GH3 (2): MTX24_19910 (NagZ) [WGR74954.1]; MTX24_05555 [WGR72403.1]
GH5 (3): MTX24_28055 [WGR69261.1]; MTX24_33055 [WGR70180.1]; MTX24_24880 [WGR68656.1]
GH10 (1): MTX24_11565 [WGR73405.1]
GH13 (5): MTX24_06950 [WGR72660.1]; MTX24_39350 [WGR71296.1]; MTX24_32055 (TreY) [WGR69993.1]; MTX24_32035 (TreS) [WGR69989.1]; MTX24_32030 [WGR69988.1]
GH15 (2): MTX24_32020 [WGR69986.1]; MTX24_35390 [WGR70557.1]
GH16 (2): MTX24_12135 [WGR73513.1]; MTX24_12200 [WGR73524.1]
GH17 (1): MTX24_20505 [WGR67851.1]
GH17+GT2 (1): MTX24_20495 [WGR67850.1]
GH19 (1): MTX24_16630 [WGR74350.1]
GH23 (7): MTX24_31560 [WGR69899.1]; MTX24_17955 [WGR74595.1]; MTX24_16230 [WGR74275.1]; MTX24_33835 [WGR70317.1]; MTX24_18240 [WGR74646.1]; MTX24_13490 [WGR73756.1]; MTX24_19790 [WGR74934.1]
GH28 (2): MTX24_09630 [WGR73067.1]; MTX24_33315 (fragment) [WGR75253.1]
GH51 (1): MTX24_10495 [WGR75047.1]
GH74 (1): MTX24_35515 [WGR70576.1]
GH77 (1): MTX24_32025 (MalQ) [WGR69987.1]
GH79 (1): MTX24_32305 [WGR70039.1]
GH88 (1): MTX24_08335 [WGR72886.1]
GH102 (1): MTX24_00910 [WGR71562.1]
GH103 (7): MTX24_21635 [WGR68055.1]; MTX24_06765 [WGR72633.1]; MTX24_20040 [WGR67764.1]; MTX24_12525 [WGR73585.1]; MTX24_36800 [WGR70814.1]; MTX24_24040 [WGR68500.1]; MTX24_31695 [WGR69925.1]
GH104 (1): MTX24_16610 [WGR74346.1]
GH127 (1): MTX24_07195 [WGR72695.1]
GH166 (1): MTX24_25345 [WGR68744.1]
GH172 (1): MTX24_24060 [WGR68504.1]
GH176 (1): MTX24_27975 [WGR69246.1]
GH191 (1): MTX24_11610 [WGR73414.1]
GH191+GH191 (1): MTX24_11615 [WGR73415.1]
GHnc (5): MTX24_14060 [WGR73862.1]; MTX24_32625 [WGR70097.1]; MTX24_08845 (fragment) [WGR75370.1]; MTX24_20835 [WGR67912.1]; MTX24_34790 [WGR75278.1]
GT2 (13): MTX24_14080 [WGR73866.1]; MTX24_05705 [WGR72432.1]; MTX24_15685 [WGR74176.1]; MTX24_21265 [WGR67990.1]; MTX24_39505 [WGR71325.1]; MTX24_12190 [WGR73522.1]; MTX24_09815 (NodC) [WGR73096.1]; MTX24_05905 [WGR72471.1]; MTX24_25075 (fragment) [WGR68692.1]; MTX24_12180 [WGR73520.1]; MTX24_12120 [WGR73510.1]; MTX24_05710 [WGR74988.1]; MTX24_30385 [WGR69679.1]
GT4 (17): MTX24_12185 [WGR73521.1]; MTX24_25330 (PelF) [WGR68741.1]; MTX24_35555 (fragment) [WGR70583.1]; MTX24_35530 (fragment) [WGR70579.1]; MTX24_27985 [WGR69248.1]; MTX24_30300 [WGR69668.1]; MTX24_30290 [WGR69667.1]; MTX24_18720 [WGR74736.1]; MTX24_33065 [WGR70182.1]; MTX24_31485 [WGR69885.1]; MTX24_35600 [WGR70592.1]; MTX24_22010 [WGR68126.1]; MTX24_35585 [WGR70589.1]; MTX24_14520 [WGR73952.1]; MTX24_14630 [WGR73973.1]; MTX24_14190 [WGR73888.1]; MTX24_22000 [WGR68124.1]
GT4+GT26 (1): MTX24_24885 [WGR68657.1]
GT5 (2): MTX24_27855 (GlgA) [WGR69222.1]; MTX24_30620 (GlgA) [WGR69722.1]
GT9 (1): MTX24_14525 (WaaF) [WGR73953.1]
GT19 (1): MTX24_19440 (LpxB) [WGR74868.1]
GT20 (4): MTX24_09485 [WGR73044.1]; MTX24_07955 [WGR72822.1]; MTX24_02440 [WGR71847.1]; MTX24_11185 (fragment) [WGR73334.1]
GT23 (1): MTX24_09840 [WGR75042.1]
GT25 (1): MTX24_12175 [WGR73519.1]
GT26 (1): MTX24_05690 [WGR72429.1]
GT28 (1): MTX24_31340 (MurG) [WGR69858.1]
GT30 (1): MTX24_05960 [WGR72482.1]
GT32 (1): MTX24_01645 [WGR71701.1]
GT35 (1): MTX24_03330 [WGR75352.1]
GT39 (1): MTX24_12370 [WGR73555.1]
GT51 (5): MTX24_02590 (MtgA) [WGR71871.1]; MTX24_26485 [WGR68963.1]; MTX24_21280 (PbpC) [WGR67993.1]; MTX24_39310 [WGR71288.1]; MTX24_22040 [WGR68132.1]
GT119 (1): MTX24_31345 (FtsW) [WGR69859.1]
GTnc (4): MTX24_14130 [WGR73876.1]; MTX24_14210 [WGR73891.1]; MTX24_12140 [WGR73514.1]; MTX24_29170 [WGR69471.1]
CE4 (6): MTX24_17780 [WGR74563.1]; MTX24_12835 (PuuE) [WGR73642.1]; MTX24_17785 [WGR75108.1]; MTX24_01320 [WGR71639.1]; MTX24_22745 [WGR68259.1]; MTX24_09810 (NodB) [WGR75041.1]
CE8 (1): MTX24_09635 [WGR73068.1]
CE9 (1): MTX24_11650 (NagA) [WGR73420.1]
CE11 (1): MTX24_31305 (LpxC) [WGR69851.1]
CE21 (1): MTX24_25360 (fragment) [WGR68747.1]
CBM13 (1): MTX24_11005 [WGR73306.1]
CBM48+GH13 (3): MTX24_32040 (GlgB) [WGR69990.1]; MTX24_32045 (GlgX) [WGR69991.1]; MTX24_32050 (TreZ) [WGR69992.1]
CBM50 (1): MTX24_02295 [WGR71818.1]
CBM50+CBM50 (1): MTX24_19965 [WGR67749.1]

The entry described above is Bradyrhizobium sp. ISRA426.